MapMan bin: misc > aminotransferases > aminotransferase class IV family protein;Co-factor and vitamine metabolism > pantothenate > branched-chain amino acid aminotransferase;secondary metabolism > sulfur-containing > glucosinolates
Species: Chlamydomonas reinhardtii
Database: MapMan bin assignment (MapMan 3, JGI v5.5)
Parent bin: misc > aminotransferases > aminotransferase class IV family protein;Co-factor and vitamine metabolism > pantothenate > branched-chain amino acid aminotransferase;secondary metabolism > sulfur-containing
Child terms with annotated genes: misc > aminotransferases > aminotransferase class IV family protein;Co-factor and vitamine metabolism > pantothenate > branched-chain amino acid aminotransferase;secondary metabolism > sulfur-containing > glucosinolates > synthesis (1)

misc > aminotransferases > aminotransferase class IV family protein;Co-factor and vitamine metabolism > pantothenate > branched-chain amino acid aminotransferase;secondary metabolism > sulfur-containing > glucosinolates > synthesis (1):
CHLRE_05g245900v5
